A KEGG organism pathway
Organism: Burkholderia humptydooensis FDAARGOS_899 (Prokaryotes > Bacteria > Betaproteobacteria > Burkholderia)
Projected from a reference pathway through KEGG orthologs, so not all of it need apply to this organism.

## Reaction sequence 1 (genes listed for only part of it)
1. Pyruvate => (R)-2-Methylmalate. Reaction R07399. No gene is listed for this step.
2. (R)-2-Methylmalate <=> 2-Methylmaleate. (R)-2-Methylmalate <=> 2-Methylmaleate + H2O (R03896, EC 4.2.1.35). Catalysed by 3-isopropylmalate/(R)-2-methylmalate dehydratase large subunit: leuC (I6G56_31950); 3-isopropylmalate/(R)-2-methylmalate dehydratase small subunit: leuD (I6G56_31960).
3. 2-Methylmaleate <=> D-erythro-3-Methylmalate. 2-Methylmaleate + H2O <=> D-erythro-3-Methylmalate (R03898, EC 4.2.1.35). Catalysed by 3-isopropylmalate/(R)-2-methylmalate dehydratase large subunit: leuC; 3-isopropylmalate/(R)-2-methylmalate dehydratase small subunit: leuD.
4. D-erythro-3-Methylmalate <=> 2-Oxobutanoate. 2-Oxobutanoate + CO2 + NADH + H+ <=> D-erythro-3-Methylmalate + NAD+ (R00994, EC 1.1.1.85). Catalysed by 3-isopropylmalate dehydrogenase: leuB (I6G56_31965).

## Further reactions
Pyruvate => (S)-2-Acetolactate. (S)-2-Acetolactate + CO2 <=> 2 Pyruvate (R00226, EC 2.2.1.6). Catalysed by acetolactate synthase I/II/III large subunit: I6G56_07040, I6G56_19860, I6G56_23470, I6G56_27395; acetolactate synthase I/III small subunit: ilvN (I6G56_07045).
Itaconate <=> Itaconyl-CoA. ATP + Itaconate + CoA <=> ADP + Orthophosphate + Itaconyl-CoA (R02404, EC 6.2.1.5). Catalysed by succinyl-CoA synthetase alpha subunit: sucD (I6G56_04965); succinyl-CoA synthetase beta subunit: sucC (I6G56_04960).
Itaconyl-CoA <=> Itaconate. Succinyl-CoA + Itaconate <=> Succinate + Itaconyl-CoA (R02407, EC 2.8.3.-). Catalysed by itaconate CoA-transferase: I6G56_08975.
(3S)-Citramalyl-CoA <=> Itaconyl-CoA. (3S)-Citramalyl-CoA <=> Itaconyl-CoA + H2O (R02491, EC 4.2.1.56). Catalysed by itaconyl-CoA hydratase: I6G56_32450.
(S)-2-Methylmalate <=> (3S)-Citramalyl-CoA. Succinyl-CoA + (S)-2-Methylmalate <=> Succinate + (3S)-Citramalyl-CoA (R03154, EC 2.8.3.22). Catalysed by itaconate CoA-transferase: I6G56_08975.

## Other genes on the map
I6G56_27035: RraA family protein

This pathway is C5-Branched dibasic acid metabolism - Burkholderia humptydooensis FDAARGOS_899.
KEGG pathway bhg00660
Class: Metabolism > Carbohydrate metabolism
